L-threonine biosynthesis in Pseudoleptotrichia goodfellowii F0264

Class: Amino-acid biosynthesis. Proteins placed by automatic annotation (unreviewed entries).

Sub-pathway: L-threonine from L-aspartate
Step 1 of 5: aspartate kinase (EC 2.7.2.4). Genes: HMPREF0554_1129 (D0GJX6), lysC (HMPREF0554_0889, D0GLI3)
  L-aspartate + ATP = 4-phospho-L-aspartate + ADP [RHEA:23776]
Step 2 of 5: aspartate-semialdehyde dehydrogenase (EC 1.2.1.11). Genes: asd (HMPREF0554_0892, D0GLI6)
  L-aspartate 4-semialdehyde + phosphate + NADP(+) = 4-phospho-L-aspartate + NADPH + H(+) [RHEA:24284]
Step 3 of 5: homoserine dehydrogenase (EC 1.1.1.3). Genes: HMPREF0554_1128 (D0GJX5)
  L-homoserine + NADP(+) = L-aspartate 4-semialdehyde + NADPH + H(+) [RHEA:15761]
Step 4 of 5: homoserine kinase (EC 2.7.1.39). Genes: thrB (HMPREF0554_2050, D0GKH8)
  L-homoserine + ATP = O-phospho-L-homoserine + ADP + H(+) [RHEA:13985]
